gibberellin biosynthesis II (early C-3 hydroxylation)

Organism: Oryza punctata
Source: OpunctataCyc enzyme list, placed on PMN pathways by enzyme name (computationally predicted pathway/genome database)

Identifier: PWY-5036
Pathway class: Gibberellin biosynthesis
Linked pathways: gibberellin A15 (open lactone form) -> gibberellin biosynthesis I (non C-3, non C-13 hydroxylation); gibberellin A12 -> GA12 biosynthesis
Evidence in the reference record: experimental
References: PMID 2236013

Summary (from the reference record of this pathway):
General information: At the time of this review, 136 fully characterized gibberellins (starting with GA1 [PMID 5638147]) have been identified in more than a hundred vascular plant species, seven bacteria and seven fungi [PMID 11986764]. Of these gibberellins only a few have biological activity. Many of the GAs identified early in the history of the discovery of these hormones are the ones which possess the highest biological activity. These include GA1, GA3, GA4, GA5, GA6 and GA7. GA1 is the most active GA for stem elongation in Zea mays and Pisum sativum, while GA4 is the most active GA in Cucurbitaceae and in Arabidopsis thaliana. GA3 (gibberellic acid), on the other hand, has been identified in more than 40 plants and is the major GA in the fungus Gibberella fujikuroi. GA3 is used commercially to promote seed germination, stem elongation and fruit growth. In Lolium, GA5 and GA6 have been shown to enhance flowering, whilst GA1 and GA4 enhanced stem elongation [PMID 12475622]. Gibberellins are diterpenes which, in higher plants, are synthesized in the plastids from glyceraldehyde-3-phosphate and pyruvate via the isopentenyl diphosphate (IPP). They all have either 19 or 20 carbon units grouped into either four or five ring systems (see C20 skeleton and C19 skeleton, respectively). The fifth ring is a lactone ring. GAs containing a tetracyclic ent-gibberellane structure (C20 skeleton) are called C20-GAs, whereas GAs containing a pentacyclic 20-nor-ent-gibberellane structure (C19 skeleton) are called C19-GAs. C20-GAs do not usually have biological activity but can be metabolized to active C19-GAs (note that not all C19-GAs are bioactive). Gibberellins are believed to be synthesized in young tissues of the shoot and also the developing seed. It is uncertain whether young root tissues also produce gibberellins. There is also some evidence that leaves may be the source of some biosynthesis. Active gibberellins show many physiological effects, each depending on the type of gibberellin present as well as the species of plant. Some of the physiological processes stimulated by gibberellins are: i) stimulation of stem elongation by stimulating cell division and elongation, ii) stimulation of bolting/flowering in response to long days, iii) interruption of seed dormancy in plants requiring stratification or light to induce germination, iv) stimulation of enzyme production (α-amylases) in germinating cereal grains for mobilization of seed reserves, v) induction of maleness in dioecious flowers (sex expression), vi) parthenocarpic (seedless) fruit development, and vii) delay of senescence in leaves and citrus fruits. Certain commercial chemicals which are used to stunt growth do so in part because they block the synthesis of gibberellins. Some of these chemicals are phosphon D, amo-1618, cycocel, ancymidol and paclobutrazol (more inhibitors of GA biosynthesis can be found in ). During active growth, the plant will maintain gibberellin homeostasis by metabolizing most gibberellins by rapid hydroxylation to inactive conjugates. Active gibberellin A3 is degraded much slower which helps to explain the symptoms observed in the disease bakanae caused by the rice pathogen Gibberella fujikuroi. This pathogen produces large amounts of GA3 which it secretes. Inactive conjugates might be stored or translocated via the phloem and xylem before their release (activation) at the proper time and in the proper tissue. This pathway: GA12, the first true gibberellin is synthesized in plastids (see GA12 biosynthesis). It is then further oxidized in the cytosol to a wide range of gibberellins. Depending on the sequence of hydroxylation at the 3β- and 13-positions, parallel pathways branch from GA12 to the C19-GAs, the number and prevalence of these branch pathways varying from species to species. The presence of the early C3-hydroxylation branch pathway, a pathway originating from GA12 and leading to the hydroxylated C19 GA4 via formation of GA14 has been demonstrated in particular in the developing seedlings and endosperm of the pumpkin Cucurbita maxima [PMID 6126862, 9286114]. It was also shown that GA15 could be the subject of C3-hydroxylation, thereby linking the C-3 hydroxylation pathway to the gibberellin biosynthesis I (non C-3, non C-13 hydroxylation). Enzymes: The reactions of this pathway are catalyzed by 2-oxoglutarate-dependent dioxygenases. The first enzyme, gibberellin 3β-hydroxylase catalyzes the hydroxylation of the C-3 carbon of GA12 or GA15. These enzymes generally have broad spectrum of substrates and do not therefore specifically catalyze the early C-3 hydroxylation but also the 3β-hydroxylation reactions of late C-3 hydroxylation pathways. (Note: one pumpkin enzyme encoded by G-9087, however, was shown to specifically catalyze the late C-3 hydroxylation of GA9 to GA4). Gibberellin 20-oxidase, catalyzes the removal of C-20, thereby forming the C19-skeleton in GA4. This enzyme performs the sequential oxidation of C-20 to the alcohol and aldehyde, followed by the removal of the C atom through formation of the 4, 10-lactone ring. The alcohol intermediates (GA15 and GA37) must be in their open lactone form (free alcohol) to be catalyzed by the enzyme. Those gibberellins are however extracted from plants in their closed δ-lactone form (gibberellin A15 (closed lactone form) and gibberellin A37 (closed lactone form)) which is no longer oxidized by GA20-oxidases. Although it is not certain whether this form occurs naturally in planta or is an artifact of the extraction procedure, it is interesting to note that spinach cell-free extracts contain an enzyme able to catalyze the conversion of the δ-lactone form to some free alcohol forms.

Steps:
1. gibberellin A12 + 2-oxoglutarate + dioxygen => gibberellin A14 + succinate + CO2 (EC 1.14.11; RXN-6544)
   no enzyme is linked to this step in the database
2. gibberellin A14 + dioxygen + 2-oxoglutarate => gibberellin A37 + CO2 + succinate (EC 1.14.11; RXN-7589)
   enzyme: (gibberellin-14), 2-oxoglutarate:oxygen oxidoreductase, encoded by OPUNC08G07320
3. gibberellin A15 (open lactone form) + 2-oxoglutarate + dioxygen => gibberellin A37 + succinate + CO2 (EC 1.14.11; RXN-6522)
   no enzyme is linked to this step in the database
4. gibberellin A37 + 2-oxoglutarate + dioxygen => gibberellin A36 + succinate + CO2 + H2O (EC 1.14.11; RXN-7590)
   no enzyme is linked to this step in the database
   follows step 2
5. gibberellin A36 + dioxygen + 2-oxoglutarate + NADP+ => gibberellin A4 + succinate + 2 CO2 + NADPH (EC 1.14.11; RXN-7591)
   enzyme: (gibberellin-36), 2-oxoglutarate:oxygen oxidoreductase, encoded by OPUNC08G07320

Genes (1): OPUNC08G07320
